Phenylalanine, tyrosine and tryptophan biosynthesis - Agrobacterium sp. 33MFTa1.1
KEGG pathway agt00400
Organism: Agrobacterium sp. 33MFTa1.1 (Prokaryotes > Bacteria > Alphaproteobacteria > Agrobacterium)
The steps and any description are KEGG's general ones. This genome's genes are matched to them by orthology.
Class: Metabolism > Amino acid metabolism

[Shikimate pathway, phosphoenolpyruvate + erythrose-4P => chorismate (module M00022, complete in this genome)]
1. Phosphoenolpyruvate + D-Erythrose 4-phosphate => 2-Dehydro-3-deoxy-D-arabino-heptonate 7-phosphate. Phosphoenolpyruvate + D-Erythrose 4-phosphate + H2O <=> 2-Dehydro-3-deoxy-D-arabino-heptonate 7-phosphate + Orthophosphate (R01826, EC 2.5.1.54). Catalysed by 3-deoxy-7-phosphoheptulonate synthase: EYD00_06110.
2. 2-Dehydro-3-deoxy-D-arabino-heptonate 7-phosphate => 3-Dehydroquinate. 2-Dehydro-3-deoxy-D-arabino-heptonate 7-phosphate <=> 3-Dehydroquinate + Orthophosphate (R03083, EC 4.2.3.4). Catalysed by 3-dehydroquinate synthase: EYD00_16840.
3. 3-Dehydroquinate <=> 3-Dehydroshikimate. 3-Dehydroquinate <=> 3-Dehydroshikimate + H2O (R03084, EC 4.2.1.10). Catalysed by 3-dehydroquinate dehydratase II: aroQ (EYD00_04895), aroQ (EYD00_14835).
4. 3-Dehydroshikimate <=> Shikimate. Shikimate + NADP+ <=> 3-Dehydroshikimate + NADPH + H+ (R02413, EC 1.1.1.25). Catalysed by shikimate dehydrogenase: EYD00_12275.
5. Shikimate => Shikimate 3-phosphate. ATP + Shikimate <=> ADP + Shikimate 3-phosphate (R02412, EC 2.7.1.71). Catalysed by shikimate kinase: EYD00_16845.
6. Shikimate 3-phosphate <=> 5-O-(1-Carboxyvinyl)-3-phosphoshikimate. Phosphoenolpyruvate + Shikimate 3-phosphate <=> Orthophosphate + 5-O-(1-Carboxyvinyl)-3-phosphoshikimate (R03460, EC 2.5.1.19). Catalysed by 3-phosphoshikimate 1-carboxyvinyltransferase: aroA (EYD00_01415).
7. 5-O-(1-Carboxyvinyl)-3-phosphoshikimate => Chorismate. 5-O-(1-Carboxyvinyl)-3-phosphoshikimate <=> Chorismate + Orthophosphate (R01714, EC 4.2.3.5). Catalysed by chorismate synthase: EYD00_02005.

[Tryptophan biosynthesis, chorismate => tryptophan (module M00023, complete in this genome)]
1. Chorismate => Anthranilate. Chorismate + Ammonia <=> Anthranilate + Pyruvate + H2O (R00985, EC 4.1.3.27). Catalysed by anthranilate synthase: EYD00_09525. Alternatively: Chorismate + L-Glutamine <=> Anthranilate + Pyruvate + L-Glutamate (R00986, EC 4.1.3.27). Catalysed by anthranilate synthase: EYD00_09525.
2. Anthranilate <=> N-(5-Phospho-D-ribosyl)anthranilate. N-(5-Phospho-D-ribosyl)anthranilate + Diphosphate <=> Anthranilate + 5-Phospho-alpha-D-ribose 1-diphosphate (R01073, EC 2.4.2.18). Catalysed by anthranilate phosphoribosyltransferase: trpD (EYD00_06485).
3. N-(5-Phospho-D-ribosyl)anthranilate <=> 1-(2-Carboxyphenylamino)-1-deoxy-D-ribulose 5-phosphate (R03509, EC 5.3.1.24). Catalysed by phosphoribosylanthranilate isomerase: EYD00_12345.
4. 1-(2-Carboxyphenylamino)-1-deoxy-D-ribulose 5-phosphate <=> Indoleglycerol phosphate. 1-(2-Carboxyphenylamino)-1-deoxy-D-ribulose 5-phosphate <=> Indoleglycerol phosphate + CO2 + H2O (R03508, EC 4.1.1.48). Catalysed by indole-3-glycerol phosphate synthase: trpC (EYD00_06490).
5. Indoleglycerol phosphate <=> L-Tryptophan. L-Serine + Indoleglycerol phosphate <=> L-Tryptophan + D-Glyceraldehyde 3-phosphate + H2O (R02722, EC 4.2.1.20). Catalysed by tryptophan synthase alpha chain: EYD00_12355; tryptophan synthase beta chain: trpB (EYD00_12350).

[Phenylalanine biosynthesis, chorismate => phenylpyruvate => phenylalanine (module M00024, partly present)]
1. Chorismate <=> Prephenate (R01715, EC 5.4.99.5). Catalysed by chorismate mutase: EYD00_11590, EYD00_24930.
2. Prephenate => Phenylpyruvate. Prephenate <=> Phenylpyruvate + H2O + CO2 (R01373, EC 4.2.1.51). Catalysed by prephenate dehydratase: EYD00_12750.
3. Phenylpyruvate <=> L-Phenylalanine. L-Phenylalanine + 2-Oxoglutarate <=> Phenylpyruvate + L-Glutamate (R00694, EC 2.6.1.1, 2.6.1.9). Catalysed by aspartate aminotransferase: EYD00_09055; histidinol-phosphate aminotransferase: EYD00_16775, EYD00_03375.

[Further reactions]
  Prephenate <=> 3-(4-Hydroxyphenyl)pyruvate. Prephenate + NAD+ <=> 3-(4-Hydroxyphenyl)pyruvate + CO2 + NADH + H+ (R01728, EC 1.3.1.12). Catalysed by cyclohexadieny/prephenate dehydrogenase: EYD00_16770.
  3-(4-Hydroxyphenyl)pyruvate <=> L-Tyrosine. L-Tyrosine + 2-Oxoglutarate <=> 3-(4-Hydroxyphenyl)pyruvate + L-Glutamate (R00734, EC 2.6.1.1, 2.6.1.9). Catalysed by aspartate aminotransferase: EYD00_09055; histidinol-phosphate aminotransferase: EYD00_16775, EYD00_03375.
  L-Arogenate => L-Tyrosine. L-Arogenate + NAD+ <=> L-Tyrosine + CO2 + NADH + H+ (R00732, EC 1.3.1.43). Catalysed by cyclohexadieny/prephenate dehydrogenase: EYD00_16770.
  L-Arogenate => L-Phenylalanine. L-Arogenate <=> L-Phenylalanine + H2O + CO2 (R00691, EC 4.2.1.51). Catalysed by prephenate dehydratase: EYD00_12750.
  3-Dehydroshikimate => 3,4-Dihydroxybenzoate. 3-Dehydroshikimate <=> 3,4-Dihydroxybenzoate + H2O (R01627, EC 4.2.1.118). Catalysed by 3-dehydroshikimate dehydratase: EYD00_14845.
  Shikimate <=> 3-Dehydroshikimate. Shikimate + PQQ <=> 3-Dehydroshikimate + PQQH2 (R02415, EC 1.1.5.8). Catalysed by quinate dehydrogenase (quinone): EYD00_21000.
  Shikimate <=> 3-Dehydroshikimate. Shikimate + NAD+ <=> 3-Dehydroshikimate + NADH + H+ (R06847, EC 1.1.1.24). Catalysed by quinate/shikimate dehydrogenase (NAD+): EYD00_14830.
  Indoleglycerol phosphate <=> Indole. Indoleglycerol phosphate <=> Indole + D-Glyceraldehyde 3-phosphate (R02340, EC 4.2.1.20). Catalysed by tryptophan synthase alpha chain: EYD00_12355; tryptophan synthase beta chain: trpB.
  Indole => L-Tryptophan. L-Serine + Indole <=> L-Tryptophan + H2O (R00674, EC 4.2.1.20). Catalysed by tryptophan synthase alpha chain: EYD00_12355; tryptophan synthase beta chain: trpB.
  Quinate <=> 3-Dehydroquinate. Quinate + NAD+ <=> 3-Dehydroquinate + NADH + H+ (R01872, EC 1.1.1.24). Catalysed by quinate/shikimate dehydrogenase (NAD+): EYD00_14830.
  Quinate <=> 3-Dehydroquinate. Quinate + PQQ <=> PQQH2 + 3-Dehydroquinate (R01873, EC 1.1.5.8). Catalysed by quinate dehydrogenase (quinone): EYD00_21000.

[Compounds on the reference map, across all species]
Phosphoenolpyruvate; L-Tryptophan; L-Phenylalanine; L-Tyrosine; Anthranilate; 5-Phospho-alpha-D-ribose 1-diphosphate; Phenylpyruvate; 3,4-Dihydroxybenzoate; Chorismate; Prephenate; D-Erythrose 4-phosphate; Quinate; D-Fructose 1,6-bisphosphate; L-Aspartate 4-semialdehyde; Indole; Shikimate; 3-Hydroxybenzoate; L-Arogenate; 3-Dehydroquinate; D-Fructose 1-phosphate; 3-(4-Hydroxyphenyl)pyruvate; 5-O-(1-Carboxyvinyl)-3-phosphoshikimate; 1-(2-Carboxyphenylamino)-1-deoxy-D-ribulose 5-phosphate; 3-Dehydroshikimate; Shikimate 3-phosphate; Indoleglycerol phosphate; N-(5-Phospho-D-ribosyl)anthranilate; 2-Dehydro-3-deoxy-D-arabino-heptonate 7-phosphate; 6-Deoxy-5-ketofructose 1-phosphate; 2-Amino-3,7-dideoxy-D-threo-hept-6-ulosonic acid; L-Homophenylalanine; 2-Oxo-4-phenylbutyric acid; 2-Benzylmalic acid; 3-Benzylmalic acid; (4R,5R)-4,5-Dihydroxycyclohexa-1(6),2-diene-1-carboxylate

[Modules complete in this genome]
  Shikimate pathway, phosphoenolpyruvate + erythrose-4P => chorismate (M00022)
  Tryptophan biosynthesis, chorismate => tryptophan (M00023)

[Related pathways]
  Glycolysis / Gluconeogenesis; Pentose phosphate pathway; Ubiquinone and other terpenoid-quinone biosynthesis; Tyrosine metabolism; Phenylalanine metabolism; Benzoate degradation; Tryptophan metabolism; Carbon fixation by Calvin cycle; Folate biosynthesis; Biosynthesis of siderophore group nonribosomal peptides
